# ABC transporters - Drosophila yakuba
KEGG pathway dya02010
Organism: Drosophila yakuba (Eukaryotes > Animals > Insects > Diptera)
Derived from the reference map by orthology, which does not show that the pathway is active here.
Class: Environmental Information Processing > Membrane transport

Genes:
- Dyak_GE10137: uncharacterized protein [K05680]
- Dyak_GE10759: uncharacterized protein [K05684]
- Dyak_GE10791: uncharacterized protein [K05673]
- Dyak_GE11040: uncharacterized protein [K05673]
- Dyak_GE12098: uncharacterized protein [K05643]
- Dyak_GE13012: uncharacterized protein [K05673]
- Dyak_GE13218: uncharacterized protein, isoform C [K05673]
- Dyak_GE13220: uncharacterized protein, isoform A [K05673]
- Dyak_GE13408: uncharacterized protein [K05658; EC 7.6.2.2]
- Dyak_GE13568: uncharacterized protein [K05658; EC 7.6.2.2]
- Dyak_GE13726: uncharacterized protein [K05673]
- Dyak_GE14525: uncharacterized protein, isoform A [K05676; EC 7.6.2.4]
- Dyak_GE14901: uncharacterized protein, isoform A [K05681]
- Dyak_GE14909: uncharacterized protein, isoform A [K05679]
- Dyak_GE14913: uncharacterized protein, isoform B [K05680]
- Dyak_GE15308: uncharacterized protein, isoform D [K05643]
- Dyak_GE15877: uncharacterized protein [K05677; EC 7.6.2.4]
- Dyak_GE16208: uncharacterized protein [K05655]
- Dyak_GE16449: uncharacterized protein [K05679]
- Dyak_GE16460: uncharacterized protein, isoform A [K05679]
- Dyak_GE16614: uncharacterized protein [K05657]
- Dyak_GE17714: uncharacterized protein, isoform A [K05679]
- Dyak_GE17916: uncharacterized protein [K05643]
- Dyak_GE18174: uncharacterized protein, isoform A [K05679]
- Dyak_GE18280: uncharacterized protein, isoform A [K05679]
- Dyak_GE18601: uncharacterized protein, isoform H [K05665; EC 7.6.2.3]
- Dyak_GE18679: uncharacterized protein [K05643]
- Dyak_GE18752: uncharacterized protein [K05674]
- Dyak_GE19273: uncharacterized protein [K05673]
- Dyak_GE20489: uncharacterized protein [K05658; EC 7.6.2.2]
- Dyak_GE20490: uncharacterized protein [K05658; EC 7.6.2.2]
- Dyak_GE21170: uncharacterized protein [K05662]
- Dyak_GE21833: uncharacterized protein [K05679]
- Dyak_GE22121: uncharacterized protein [K05643]
- Dyak_GE22128: uncharacterized protein [K05643]
- Dyak_GE23528: uncharacterized protein, isoform A [K05683]
- Dyak_GE23841: uncharacterized protein [K05673]
- Dyak_GE23842: uncharacterized protein [K05673]
- Dyak_GE24181: uncharacterized protein [K05673]
- Dyak_GE25109: uncharacterized protein [K05673]
- Dyak_GE25638: uncharacterized protein, isoform D [K05643]
- Dyak_GE26354: uncharacterized protein [K05661]
